S-adenosyl-L-methionine biosynthesis in Mycolicibacterium chubuense

Class: Amino-acid biosynthesis. Proteins placed by automatic annotation (unreviewed entries).

Sub-pathway: S-adenosyl-L-methionine from L-methionine
Step 1 of 1: methionine adenosyltransferase (EC 2.5.1.6). Genes: metK (MCHUDSM44219_01782, A0A0J6WFU1)
  L-methionine + ATP + H2O = S-adenosyl-L-methionine + phosphate + diphosphate [RHEA:21080]
